O-Antigen repeat unit biosynthesis - Microcella alkaliphila
KEGG pathway malk00542
Organism: Microcella alkaliphila (Prokaryotes > Bacteria > Actinomycetota > Microcella)
The steps and any description are KEGG's general ones. This genome's genes are matched to them by orthology.
Class: Metabolism > Glycan biosynthesis and metabolism

O-antigen is a repetitive glycan polymer synthesized as the most variable part in the lipopolysaccharide (LPS) biosynthesis (map00541). Structural diversity of O-antigen repeat units results from genetic diversity as summarized here for completely sequenced Escherichia coli genomes, many of which are for pathogenic strains.

Genes:
  rfeA (MalAC0309_1853): undecaprenyl-phosphate alpha-N-acetylglucosaminyltransferase [K02851; EC 2.7.8.33, 2.7.8.35]
